AMP biosynthesis via de novo pathway in Athelia psychrophila

Class: Purine metabolism. Proteins placed by automatic annotation (unreviewed entries).

Sub-pathway: AMP from IMP
Step 1 of 2: adenylosuccinate synthase (EC 6.3.4.4). Genes: FIBSPDRAFT_778941 (A0A166S6J7)
  IMP + L-aspartate + GTP = N(6)-(1,2-dicarboxyethyl)-AMP + GDP + phosphate + 2 H(+) [RHEA:15753]
Step 2 of 2: adenylosuccinate lyase (EC 4.3.2.2). Genes: FIBSPDRAFT_780506 (A0A166R7G8)
  N(6)-(1,2-dicarboxyethyl)-AMP = fumarate + AMP [RHEA:16853]
  (2S)-2-[5-amino-1-(5-phospho-beta-D-ribosyl)imidazole-4-carboxamido]succinate = 5-amino-1-(5-phospho-beta-D-ribosyl)imidazole-4-carboxamide + fumarate [RHEA:23920]
